Organism: Marchantia polymorpha
Source: MapMan bin assignment (PLAZA 5.0)

Genes assigned to this bin (1):
- Mapoly0154s0034

MapMan bin: Lipid metabolism > lipid degradation > fatty acid degradation > peroxisomal long-chain acyl-CoA synthetase (LACS6/7)
Identifier: 5.7.3.1
Parent bin: Lipid metabolism > lipid degradation > fatty acid degradation
